Organism: Mycobacterium bourgelatii. Proteins placed by automatic annotation (unreviewed entries).

Sub-pathway: AMP from ADP
Step 1 of 1: adenylate kinase (EC 2.7.4.3). Genes: adk (MBOU_06780, A0A7I9YIX6)
  AMP + ATP = 2 ADP [RHEA:12973]

Sub-pathway: AMP from adenine
Step 1 of 1: adenine phosphoribosyltransferase (EC 2.4.2.7). Genes: apt (MBOU_20670, A0A7I9YMW8)
  AMP + diphosphate = 5-phospho-alpha-D-ribose 1-diphosphate + adenine [RHEA:16609]

Pathway: AMP biosynthesis via salvage pathway (purine metabolism) in Mycobacterium bourgelatii.
